Organism: Actinocatenispora rupis. Proteins placed by automatic annotation (unreviewed entries).

Sub-pathway: iminoaspartate from L-aspartate (oxidase route)
Step 1 of 1: L-aspartate oxidase (EC 1.4.3.16). Genes: nadB_1 (Aru02nite_09960, A0A8J3J4Q9), nadB_2 (Aru02nite_68310, A0A8J3JGH2)
  L-aspartate + O2 = iminosuccinate + H2O2 [RHEA:25876]

Sub-pathway: nicotinate D-ribonucleotide from nicotinate
Step 1 of 1: nicotinate phosphoribosyltransferase (EC 6.3.4.21). Genes: pncB (Aru02nite_72910, A0A8J3NGG4)
  5-phospho-alpha-D-ribose 1-diphosphate + nicotinate + ATP + H2O = nicotinate beta-D-ribonucleotide + ADP + phosphate + diphosphate [RHEA:36163]

Sub-pathway: quinolinate from L-kynurenine
Step 2 of 3: kynureninase (EC 3.7.1.3). Genes: kynU (Aru02nite_43030, A0A8J3NBJ3)
  L-kynurenine + H2O = anthranilate + L-alanine + H(+) [RHEA:16813]
  3-hydroxy-L-kynurenine + H2O = 3-hydroxyanthranilate + L-alanine + H(+) [RHEA:25143]

Sub-pathway: quinolinate from iminoaspartate
Step 1 of 1: quinolinate synthase (EC 2.5.1.72). Genes: nadA (Aru02nite_00560, A0A8J3IZE4)
  iminosuccinate + dihydroxyacetone phosphate = quinolinate + phosphate + 2 H2O + H(+) [RHEA:25888]

Sub-pathway: nicotinate D-ribonucleotide from quinolinate
Step 1 of 1: nicotinate-nucleotide diphosphorylase (carboxylating) (EC 2.4.2.19). Genes: Aru02nite_68320 (A0A8J3JHG5)
  nicotinate beta-D-ribonucleotide + CO2 + diphosphate = quinolinate + 5-phospho-alpha-D-ribose 1-diphosphate + 2 H(+) [RHEA:12733]

Sub-pathway: deamido-NAD(+) from nicotinate D-ribonucleotide
Step 1 of 1: nicotinate-nucleotide adenylyltransferase (EC 2.7.7.18). Genes: nadD (Aru02nite_57280, A0A8J3NCZ9)
  nicotinate beta-D-ribonucleotide + ATP + H(+) = deamido-NAD(+) + diphosphate [RHEA:22860]

Sub-pathway: NAD(+) from deamido-NAD(+) (L-Gln route)
Step 1 of 1: NAD(+) synthase (glutamine-hydrolyzing) (EC 6.3.5.1). Genes: nadE (Aru02nite_21020, A0A8J3IYZ1)
  deamido-NAD(+) + L-glutamine + ATP + H2O = L-glutamate + AMP + diphosphate + NAD(+) + H(+) [RHEA:24384]

Pathway: NAD(+) biosynthesis (cofactor biosynthesis) in Actinocatenispora rupis.
